# C5-Branched dibasic acid metabolism - Methylophilus sp. TWE2
KEGG pathway meu00660
Organism: Methylophilus sp. TWE2 (Prokaryotes > Bacteria > Betaproteobacteria > Methylophilus)
Projected from a reference pathway through KEGG orthologs, so not all of it need apply to this organism.
Class: Metabolism > Carbohydrate metabolism

Isoleucine biosynthesis, pyruvate => 2-oxobutanoate (module M00535, partly present)
1) Pyruvate => (R)-2-Methylmalate. Reaction R07399. No gene is listed for this step.
2) (R)-2-Methylmalate <=> 2-Methylmaleate. (R)-2-Methylmalate <=> 2-Methylmaleate + H2O (R03896, EC 4.2.1.35). Catalysed by 3-isopropylmalate/(R)-2-methylmalate dehydratase large subunit: ACJ67_08340; 3-isopropylmalate/(R)-2-methylmalate dehydratase small subunit: ACJ67_08335.
3) 2-Methylmaleate <=> D-erythro-3-Methylmalate. 2-Methylmaleate + H2O <=> D-erythro-3-Methylmalate (R03898, EC 4.2.1.35). Catalysed by 3-isopropylmalate/(R)-2-methylmalate dehydratase large subunit: ACJ67_08340; 3-isopropylmalate/(R)-2-methylmalate dehydratase small subunit: ACJ67_08335.
4) D-erythro-3-Methylmalate <=> 2-Oxobutanoate. 2-Oxobutanoate + CO2 + NADH + H+ <=> D-erythro-3-Methylmalate + NAD+ (R00994, EC 1.1.1.85). Catalysed by 3-isopropylmalate dehydrogenase: ACJ67_08330.

Further reactions
* Pyruvate => (S)-2-Acetolactate. (S)-2-Acetolactate + CO2 <=> 2 Pyruvate (R00226, EC 2.2.1.6). Catalysed by acetolactate synthase I/II/III large subunit: ACJ67_12270; acetolactate synthase I/III small subunit: ACJ67_12275.
* L-erythro-3-Methylmalyl-CoA <=> 2-Methylfumaryl-CoA. L-erythro-3-Methylmalyl-CoA <=> 2-Methylfumaryl-CoA + H2O (R05076, EC 4.2.1.148). Catalysed by 2-methylfumaryl-CoA hydratase: ACJ67_09150.
* Itaconate <=> Itaconyl-CoA. ATP + Itaconate + CoA <=> ADP + Orthophosphate + Itaconyl-CoA (R02404, EC 6.2.1.5). Catalysed by succinyl-CoA synthetase alpha subunit: ACJ67_04665; succinyl-CoA synthetase beta subunit: sucC (ACJ67_04670).
